Organism: Cohnella candida. Proteins placed by automatic annotation (unreviewed entries).

Sub-pathway: sirohydrochlorin from precorrin-2
Step 1 of 1: precorrin-2 dehydrogenase (EC 1.3.1.76). Genes: EAV92_11985 (A0A3G3JZE3)
  precorrin-2 + NAD(+) = sirohydrochlorin + NADH + 2 H(+) [RHEA:15613]

Pathway: siroheme biosynthesis (porphyrin-containing compound metabolism) in Cohnella candida.
